Organism: Solanum tuberosum
Source: MapMan bin assignment (Mercator4 v7, UniTato)

Genes assigned to this bin (1):
- Soltu.DM.07G006750

MapMan bin: Protein biosynthesis > ribosome biogenesis > rRNA maturation > rRNA processing factor *(RRP1)
Identifier: 17.1.1.4
Parent bin: Protein biosynthesis > ribosome biogenesis > rRNA maturation
